Siroheme biosynthesis in Pandoraea anapnoica

Class: Porphyrin-containing compound metabolism. Proteins placed by automatic annotation (unreviewed entries).

Other members. Genes: PAN31117_02843 (A0A5E5A384), PAN31117_05340 (A0A5E5AV20)
